Organism: Exiguobacterium chiriqhucha RW-2. Proteins placed by automatic annotation (unreviewed entries).

Sub-pathway: L-histidine from 5-phospho-alpha-D-ribose 1-diphosphate
Step 1 of 9: ATP phosphoribosyltransferase (EC 2.4.2.17). Genes: hisG (M467_04985, U1MXP1)
  1-(5-phospho-beta-D-ribosyl)-ATP + diphosphate = 5-phospho-alpha-D-ribose 1-diphosphate + ATP [RHEA:18473]
Step 2 of 9: phosphoribosyl-ATP diphosphatase (EC 3.6.1.31). Genes: hisE (M467_05025, U1LVK1)
  1-(5-phospho-beta-D-ribosyl)-ATP + H2O = 1-(5-phospho-beta-D-ribosyl)-5'-AMP + diphosphate + H(+) [RHEA:22828]
Step 3 of 9: phosphoribosyl-AMP cyclohydrolase (EC 3.5.4.19); phosphoribosyl-ATP diphosphatase (EC 3.6.1.31). Genes: hisI (M467_05020, U1LH00)
  1-(5-phospho-beta-D-ribosyl)-5'-AMP + H2O = 1-(5-phospho-beta-D-ribosyl)-5-[(5-phospho-beta-D-ribosylamino)methylideneamino]imidazole-4-carboxamide [RHEA:20049]
  1-(5-phospho-beta-D-ribosyl)-ATP + H2O = 1-(5-phospho-beta-D-ribosyl)-5'-AMP + diphosphate + H(+) [RHEA:22828]
Step 4 of 9: 1-(5-phosphoribosyl)-5-[(5-phosphoribosylamino)methylideneamino]imidazole-4-carboxamide isomerase (EC 5.3.1.16). Genes: hisA (M467_05010, U1MXP7)
  1-(5-phospho-beta-D-ribosyl)-5-[(5-phospho-beta-D-ribosylamino)methylideneamino]imidazole-4-carboxamide = 5-[(5-phospho-1-deoxy-D-ribulos-1-ylimino)methylamino]-1-(5-phospho-beta-D-ribosyl)imidazole-4-carboxamide [RHEA:15469]
Step 5 of 9: imidazole glycerol-phosphate synthase (EC 4.3.2.10). Genes: hisF (M467_05015, U1LWK1)
  5-[(5-phospho-1-deoxy-D-ribulos-1-ylimino)methylamino]-1-(5-phospho-beta-D-ribosyl)imidazole-4-carboxamide + L-glutamine = D-erythro-1-(imidazol-4-yl)glycerol 3-phosphate + 5-amino-1-(5-phospho-beta-D-ribosyl)imidazole-4-carboxamide + L-glutamate + H(+) [RHEA:24793]
Step 5 of 9: imidazole glycerol-phosphate synthase (EC 4.3.2.10); glutaminase (EC 3.5.1.2). Genes: hisH (M467_05005, U1N1U9)
  5-[(5-phospho-1-deoxy-D-ribulos-1-ylimino)methylamino]-1-(5-phospho-beta-D-ribosyl)imidazole-4-carboxamide + L-glutamine = D-erythro-1-(imidazol-4-yl)glycerol 3-phosphate + 5-amino-1-(5-phospho-beta-D-ribosyl)imidazole-4-carboxamide + L-glutamate + H(+) [RHEA:24793]
  L-glutamine + H2O = L-glutamate + NH4(+) [RHEA:15889]
Step 6 of 9: imidazoleglycerol-phosphate dehydratase (EC 4.2.1.19). Genes: hisB (M467_05000, U1LVJ5)
  D-erythro-1-(imidazol-4-yl)glycerol 3-phosphate = 3-(imidazol-4-yl)-2-oxopropyl phosphate + H2O [RHEA:11040]
Step 8 of 9: histidinol-phosphatase (EC 3.1.3.15). Genes: M467_04975 (U1LVJ0)
  L-histidinol phosphate + H2O = L-histidinol + phosphate [RHEA:14465]
Step 9 of 9: histidinol dehydrogenase (EC 1.1.1.23). Genes: hisD (M467_04990, U1LWJ9)
  L-histidinol + 2 NAD(+) + H2O = L-histidine + 2 NADH + 3 H(+) [RHEA:20641]

Pathway: L-histidine biosynthesis (amino-acid biosynthesis) in Exiguobacterium chiriqhucha RW-2.
